Organism: Halorarius litoreus BND22, genome GCF_024362405.1 (Euryarchaeota); 6 of 10 orthologous groups of one pathway present.

- ThrA, Homoserine dehydrogenase (COG0460; EC 1.1.1.3): NL126_RS08860 (WP_255198566.1, 314 aa)
- MetC, Cystathionine gamma-synthase (COG0626; EC 2.5.1.48): NL126_RS15830 (WP_255195851.1, 387 aa)
- MET2, Homoserine O-acetyltransferase (COG2021; EC 2.3.1.31): NL126_RS07465 (WP_255198293.1, 399 aa)
- MET17, O-acetylhomoserine sulfhydrylase (COG2873; EC 2.5.1.49): NL126_RS07460 (WP_255198292.1, 423 aa), NL126_RS08390 (WP_255198476.1, 431 aa)
- MetE, Methionine synthase II (cobalamin-independent) (COG0620; EC 2.1.1.14): NL126_RS15785 (WP_255195842.1, 357 aa), NL126_RS15790 (WP_255195843.1, 330 aa)
- MetK2, Archaeal S-adenosylmethionine synthetase (COG1812; EC 2.5.1.6): NL126_RS16015 (WP_255195886.1, 404 aa)
Not found in this genome: MetA (COG1897), MetH1 (COG0646), MetH2 (COG1410), MetK (COG0192)

Pathway or system: Methionine biosynthesis.
